Nutrient uptake > metal homeostasis > copper > regulation > copper homeostasis co-regulator (KIN17)
Sorghum bicolor, MapMan bin assignment (PLAZA 5.0)

Identifier: 25.4.3.1.2
Parent bin: Nutrient uptake > metal homeostasis > copper > regulation

Genes assigned to this bin (2):
- LOC8073375 (KIN17-like protein)
- LOC8081415 (KIN17-like protein)
